Aminoacyl-tRNA biosynthesis - Methylocystis rosea
KEGG pathway mros00970
Organism: Methylocystis rosea (Prokaryotes > Bacteria > Alphaproteobacteria > Methylocystis)
The steps and any description are KEGG's general ones. This genome's genes are matched to them by orthology.
Class: Genetic Information Processing > Translation

Reactions
  L-Tyrosine => L-Tyrosyl-tRNA(Tyr). ATP + L-Tyrosine + tRNA(Tyr) <=> AMP + Diphosphate + L-Tyrosyl-tRNA(Tyr) (R02918, EC 6.1.1.1). Catalysed by tyrosyl-tRNA synthetase: EHO51_04400.
  L-Alanine => L-Alanyl-tRNA. ATP + L-Alanine + tRNA(Ala) <=> AMP + Diphosphate + L-Alanyl-tRNA (R03038, EC 6.1.1.7). Catalysed by alanyl-tRNA synthetase: EHO51_10830.
  L-Arginine => L-Arginyl-tRNA(Arg). ATP + L-Arginine + tRNA(Arg) <=> AMP + Diphosphate + L-Arginyl-tRNA(Arg) (R03646, EC 6.1.1.19). Catalysed by arginyl-tRNA synthetase: EHO51_07460.
  L-Asparaginyl-tRNA(Asn) => L-Aspartyl-tRNA(Asn). L-Asparaginyl-tRNA(Asn) + L-Glutamate + Orthophosphate + ADP <=> L-Aspartyl-tRNA(Asn) + L-Glutamine + ATP + H2O (R04212, EC 6.3.5.6). Catalysed by aspartyl-tRNA(Asn)/glutamyl-tRNA(Gln) amidotransferase subunit A: gatA (EHO51_08500); aspartyl-tRNA(Asn)/glutamyl-tRNA(Gln) amidotransferase subunit B: EHO51_08485; aspartyl-tRNA(Asn)/glutamyl-tRNA(Gln) amidotransferase subunit C: gatC (EHO51_08505).
  L-Cysteine => L-Cysteinyl-tRNA(Cys). ATP + L-Cysteine + tRNA(Cys) <=> AMP + Diphosphate + L-Cysteinyl-tRNA(Cys) (R03650, EC 6.1.1.16). Catalysed by cysteinyl-tRNA synthetase: EHO51_04770.
  Glutaminyl-tRNA => L-Glutamyl-tRNA(Gln). Glutaminyl-tRNA + L-Glutamate + Orthophosphate + ADP <=> L-Glutamyl-tRNA(Gln) + L-Glutamine + ATP + H2O (R03905, EC 6.3.5.7). Catalysed by aspartyl-tRNA(Asn)/glutamyl-tRNA(Gln) amidotransferase subunit A: gatA; aspartyl-tRNA(Asn)/glutamyl-tRNA(Gln) amidotransferase subunit B: EHO51_08485; aspartyl-tRNA(Asn)/glutamyl-tRNA(Gln) amidotransferase subunit C: gatC.
  Glycine => Glycyl-tRNA(Gly). ATP + Glycine + tRNA(Gly) <=> AMP + Diphosphate + Glycyl-tRNA(Gly) (R03654, EC 6.1.1.14). Catalysed by glycyl-tRNA synthetase alpha chain: EHO51_02840; glycyl-tRNA synthetase beta chain: EHO51_04040.
  L-Histidine => L-Histidyl-tRNA(His). ATP + L-Histidine + tRNA(His) <=> AMP + Diphosphate + L-Histidyl-tRNA(His) (R03655, EC 6.1.1.21). Catalysed by histidyl-tRNA synthetase: EHO51_13905.
  L-Isoleucine => L-Isoleucyl-tRNA(Ile). ATP + L-Isoleucine + tRNA(Ile) <=> AMP + Diphosphate + L-Isoleucyl-tRNA(Ile) (R03656, EC 6.1.1.5). Catalysed by isoleucyl-tRNA synthetase: EHO51_14695.
  L-Leucine => L-Leucyl-tRNA. ATP + L-Leucine + tRNA(Leu) <=> AMP + Diphosphate + L-Leucyl-tRNA (R03657, EC 6.1.1.4). Catalysed by leucyl-tRNA synthetase: EHO51_02540.
  L-Lysine => L-Lysyl-tRNA. ATP + L-Lysine + tRNA(Lys) <=> AMP + Diphosphate + L-Lysyl-tRNA (R03658, EC 6.1.1.6). Catalysed by lysyl-tRNA synthetase, class I: EHO51_13270.
  L-Methionine => L-Methionyl-tRNA. ATP + L-Methionine + tRNA(Met) <=> AMP + Diphosphate + L-Methionyl-tRNA (R03659, EC 6.1.1.10). Catalysed by methionyl-tRNA synthetase: EHO51_06835.
  L-Methionyl-tRNA + 10-Formyltetrahydrofolate <=> Tetrahydrofolate + N-Formylmethionyl-tRNA (R03940, EC 2.1.2.9). Catalysed by methionyl-tRNA formyltransferase: EHO51_13975.
  L-Phenylalanine => L-Phenylalanyl-tRNA(Phe). ATP + L-Phenylalanine + tRNA(Phe) <=> AMP + Diphosphate + L-Phenylalanyl-tRNA(Phe) (R03660, EC 6.1.1.20). Catalysed by phenylalanyl-tRNA synthetase alpha chain: EHO51_02325; phenylalanyl-tRNA synthetase beta chain: EHO51_02320.
  L-Proline => L-Prolyl-tRNA(Pro). ATP + L-Proline + tRNA(Pro) <=> AMP + Diphosphate + L-Prolyl-tRNA(Pro) (R03661, EC 6.1.1.15). Catalysed by prolyl-tRNA synthetase: EHO51_03745.
  L-Serine => L-Seryl-tRNA(Ser). ATP + L-Serine + tRNA(Ser) <=> AMP + Diphosphate + L-Seryl-tRNA(Ser) (R03662, EC 6.1.1.11). Catalysed by seryl-tRNA synthetase: EHO51_07410.
  L-Threonine => L-Threonyl-tRNA(Thr). ATP + L-Threonine + tRNA(Thr) <=> AMP + Diphosphate + L-Threonyl-tRNA(Thr) (R03663, EC 6.1.1.3). Catalysed by threonyl-tRNA synthetase: thrS (EHO51_11455).
  L-Tryptophan => L-Tryptophanyl-tRNA(Trp). ATP + L-Tryptophan + tRNA(Trp) <=> AMP + Diphosphate + L-Tryptophanyl-tRNA(Trp) (R03664, EC 6.1.1.2). Catalysed by tryptophanyl-tRNA synthetase: trpS (EHO51_10190), trpS (EHO51_20320).
  L-Valine => L-Valyl-tRNA(Val). ATP + L-Valine + tRNA(Val) <=> AMP + Diphosphate + L-Valyl-tRNA(Val) (R03665, EC 6.1.1.9). Catalysed by valyl-tRNA synthetase: EHO51_02620.
  L-Aspartate => L-Aspartyl-tRNA(Asp). tRNA(Asp) + L-Aspartate + ATP <=> L-Aspartyl-tRNA(Asp) + Diphosphate + AMP (R05577, EC 6.1.1.12). Catalysed by aspartyl-tRNA synthetase: aspS (EHO51_12060).
  L-Glutamate => L-Glutamyl-tRNA(Glu). tRNA(Glu) + L-Glutamate + ATP <=> L-Glutamyl-tRNA(Glu) + Diphosphate + AMP (R05578, EC 6.1.1.17). Catalysed by glutamyl-tRNA synthetase: EHO51_07575, EHO51_12345.
  L-Serine => L-Seryl-tRNA(Sec). ATP + L-Serine + tRNA(Sec) <=> AMP + Diphosphate + L-Seryl-tRNA(Sec) (R08218, EC 6.1.1.11). Catalysed by seryl-tRNA synthetase: EHO51_07410.

Other genes on the map
  EHO51_06305: tRNA-Ala [K14218]
  EHO51_07680: tRNA-Ala [K14218]
  EHO51_10215: tRNA-Ala [K14218]
  EHO51_05535: tRNA-Arg [K14219]
  EHO51_07030: tRNA-Arg [K14219]
  EHO51_07035: tRNA-Arg [K14219]
  EHO51_11465: tRNA-Arg [K14219]
  EHO51_11645: tRNA-Arg [K14219]
  EHO51_07480: tRNA-Asn [K14220]
  EHO51_10685: tRNA-Asp [K14221]
  EHO51_03490: tRNA-Cys [K14222]
  EHO51_00065: tRNA-Gln [K14223]
  EHO51_11330: tRNA-Gln [K14223]
  EHO51_11345: tRNA-Gln [K14223]
  EHO51_01725: tRNA-Glu [K14224]
  EHO51_03720: tRNA-Glu [K14224]
  EHO51_05800: tRNA-Gly [K14225]
  EHO51_06150: tRNA-Gly [K14225]
  EHO51_14840: tRNA-Gly [K14225]
  EHO51_15960: tRNA-His [K14226]
  EHO51_07685: tRNA-Ile [K14227]
  EHO51_00365: tRNA-Leu [K14228]
  EHO51_00760: tRNA-Leu [K14228]
  EHO51_03790: tRNA-Leu [K14228]
  EHO51_08215: tRNA-Leu [K14228]
  EHO51_13555: tRNA-Leu [K14228]
  EHO51_01145: tRNA-Lys [K14229]
  EHO51_12380: tRNA-Lys [K14229]
  EHO51_00040: tRNA-Met [K14230]
  EHO51_05490: tRNA-Met [K14230]
  EHO51_07665: tRNA-Met [K14230]
  EHO51_16230: tRNA-Met [K14230]
  EHO51_16365: tRNA-Phe [K14231]
  EHO51_05020: tRNA-Pro [K14232]
  EHO51_07045: tRNA-Pro [K14232]
  EHO51_08865: tRNA-Pro [K14232]
  EHO51_07760: tRNA-Ser [K14233]
  EHO51_11750: tRNA-Ser [K14233]
  EHO51_13750: tRNA-Ser [K14233]
  EHO51_14895: tRNA-Ser [K14233]
  EHO51_00985: tRNA-Thr [K14234]
  EHO51_06135: tRNA-Thr [K14234]
  EHO51_07310: tRNA-Thr [K14234]
  EHO51_07895: tRNA-Trp [K14235]
  EHO51_00925: tRNA-Tyr [K14236]
  EHO51_03865: tRNA-Val [K14237]
  EHO51_09870: tRNA-Val [K14237]
  EHO51_12295: tRNA-Val [K14237]
